Organism: Tarenaya hassleriana
Source: MapMan bin assignment (PLAZA 5.0)

Component CstF77/Rna14 (1):
THA.LOC104812205

Component CstF64/Rna15 (2):
THA.LOC104800099, THA.LOC104800222

Component CstF50 (1):
THA.LOC104818519

Component ESP1 (1):
THA.LOC104812144

MapMan bin: RNA processing > RNA 3'-end processing > mRNA polyadenylation > Cleavage Stimulatory Factor (CstF) complex
Identifier: 16.3.1.3
Parent bin: RNA processing > RNA 3'-end processing > mRNA polyadenylation
Child terms with annotated genes: RNA processing > RNA 3'-end processing > mRNA polyadenylation > Cleavage Stimulatory Factor (CstF) complex > component CstF77/Rna14 (1); RNA processing > RNA 3'-end processing > mRNA polyadenylation > Cleavage Stimulatory Factor (CstF) complex > component CstF64/Rna15 (2); RNA processing > RNA 3'-end processing > mRNA polyadenylation > Cleavage Stimulatory Factor (CstF) complex > component CstF50 (1); RNA processing > RNA 3'-end processing > mRNA polyadenylation > Cleavage Stimulatory Factor (CstF) complex > component ESP1 (1)
